MapMan bin: Photosynthesis > photophosphorylation > chlororespiration > NADH dehydrogenase-like (NDH) complex > subcomplex A > component NdhM
Species: Brassica rapa
Database: MapMan bin assignment (PLAZA 5.0)
Identifier: 1.1.8.1.2.6
Parent bin: Photosynthesis > photophosphorylation > chlororespiration > NADH dehydrogenase-like (NDH) complex > subcomplex A

Genes assigned to this bin (1):
- BraA08t34256Z
